A KEGG organism pathway
Organism: Enterocloster bolteae (Prokaryotes > Bacteria > Clostridia > Enterocloster)
Derived from the reference map by orthology, which does not show that the pathway is active here.

Reaction sequence 1
1. Glycine + Lipoylprotein <=> [Protein]-S8-aminomethyldihydrolipoyllysine + CO2 (R03425, EC 1.4.4.2). Catalysed by glycine cleavage system P protein (glycine dehydrogenase) subunit 1: CGC65_10735, CGC65_19015, CGC65_24090, CGC65_29385; glycine cleavage system P protein (glycine dehydrogenase) subunit 2: CGC65_10740, CGC65_19020, CGC65_24085, CGC65_29380.
2. [Protein]-S8-aminomethyldihydrolipoyllysine + Tetrahydrofolate <=> Dihydrolipoylprotein + 5,10-Methylenetetrahydrofolate + Ammonia (R04125, EC 2.1.2.10). Catalysed by glycine cleavage system T protein (aminomethyltransferase): gcvT (CGC65_10725), gcvT (CGC65_24100), gcvT (CGC65_29395).
3. Dihydrolipoylprotein <=> Lipoylprotein. Dihydrolipoylprotein + NAD+ <=> Lipoylprotein + NADH + H+ (R03815, EC 1.8.1.4). Catalysed by dihydrolipoyl dehydrogenase: lpdA (CGC65_05135), lpdA (CGC65_10745), lpdA (CGC65_24080), lpdA (CGC65_25375), lpdA (CGC65_29370).
4. From the substrate of step 2: Glycine + Tetrahydrofolate => Ammonia + 5,10-Methylenetetrahydrofolate. Glycine + Tetrahydrofolate + NAD+ <=> 5,10-Methylenetetrahydrofolate + Ammonia + CO2 + NADH + H+ (R01221, EC 1.4.1.27). Catalysed by glycine cleavage system P protein (glycine dehydrogenase) subunit 1: CGC65_10735, CGC65_19015, CGC65_24090, CGC65_29385; glycine cleavage system P protein (glycine dehydrogenase) subunit 2: CGC65_10740, CGC65_19020, CGC65_24085, CGC65_29380; dihydrolipoyl dehydrogenase: lpdA; glycine cleavage system T protein (aminomethyltransferase): gcvT; glycine cleavage system H protein: gcvH (CGC65_10730), gcvH (CGC65_24095), gcvH (CGC65_29390).

Further reactions
* [Dihydrolipoyllysine-residue acetyltransferase] S-acetyldihydrolipoyllysine => Acetyl-CoA + Enzyme N6-(dihydrolipoyl)lysine. Acetyl-CoA + Enzyme N6-(dihydrolipoyl)lysine <=> CoA + [Dihydrolipoyllysine-residue acetyltransferase] S-acetyldihydrolipoyllysine (R02569, EC 2.3.1.12). Catalysed by pyruvate dehydrogenase E2 component (dihydrolipoyllysine-residue acetyltransferase): CGC65_05120.
* Enzyme N6-(dihydrolipoyl)lysine <=> Enzyme N6-(lipoyl)lysine. Enzyme N6-(dihydrolipoyl)lysine + NAD+ <=> Enzyme N6-(lipoyl)lysine + NADH + H+ (R07618, EC 1.8.1.4). Catalysed by dihydrolipoyl dehydrogenase: lpdA.
* (R)-Lipoate => Lipoyl-AMP. ATP + (R)-Lipoate <=> Diphosphate + Lipoyl-AMP (R07770, EC 6.3.1.20). Catalysed by lipoate---protein ligase: CGC65_05085, CGC65_29375.
* Octanoic acid => [Lipoyl-carrier protein E2]-N6-octanoyl-L-lysine. ATP + Octanoic acid + Lipoyl-carrier protein E2 <=> [Lipoyl-carrier protein E2]-N6-octanoyl-L-lysine + AMP + Diphosphate (R12429, EC 6.3.1.20). Catalysed by lipoate---protein ligase: CGC65_05085, CGC65_29375.
* (R)-Lipoate => Lipoylprotein. ATP + (R)-Lipoate + Glycine cleavage system H <=> Lipoylprotein + AMP + Diphosphate (R12433, EC 6.3.1.20). Catalysed by lipoate---protein ligase: CGC65_05085, CGC65_29375.
* Dihydrolipoate => Dihydrolipoyl-AMP. ATP + Dihydrolipoate <=> Dihydrolipoyl-AMP + Diphosphate (R12434). Catalysed by lipoate---protein ligase: CGC65_05085, CGC65_29375.
* (R)-Lipoate => Enzyme N6-(lipoyl)lysine. ATP + (R)-Lipoate + Lipoyl-carrier protein E2 <=> Enzyme N6-(lipoyl)lysine + AMP + Diphosphate (R12449, EC 6.3.1.20). Catalysed by lipoate---protein ligase: CGC65_05085, CGC65_29375.

This pathway is Lipoic acid metabolism - Enterocloster bolteae.
KEGG pathway cbol00785
Class: Metabolism > Metabolism of cofactors and vitamins

Modules complete in this genome
* Glycine cleavage system (M00621)
* Pyruvate oxidation, pyruvate => acetyl-CoA (M00307)
